Steroid degradation - Jonesia denitrificans
KEGG pathway jde00984
Organism: Jonesia denitrificans (Prokaryotes > Bacteria > Actinomycetota > Jonesia)
Projected from a reference pathway through KEGG orthologs, so not all of it need apply to this organism.
Class: Metabolism > Xenobiotics biodegradation and metabolism

Reactions:
- Androstenedione => Androsta-1,4-diene-3,17-dione. Androstenedione + Acceptor <=> Androsta-1,4-diene-3,17-dione + Reduced acceptor (R09884, EC 1.3.99.4). Catalysed by 3-oxosteroid 1-dehydrogenase: Jden_0142.
- 3-[(3aS,4S,5R,7aS)-5-Hydroxy-7a-methyl-1-oxooctahydro-1H-inden-4-yl]-3-oxopropanoyl-CoA => Acetyl-CoA + (3aS,4S,5R,7aS)-5-Hydroxy-7a-methyl-1-oxooctahydro-1H-indene-4-carboxyl-CoA. 3-[(3aS,4S,5R,7aS)-5-Hydroxy-7a-methyl-1-oxooctahydro-1H-inden-4-yl]-3-oxopropanoyl-CoA + CoA <=> (3aS,4S,5R,7aS)-5-Hydroxy-7a-methyl-1-oxooctahydro-1H-indene-4-carboxyl-CoA + Acetyl-CoA (R13479, EC 2.3.1.16). Catalysed by acetyl-CoA acyltransferase: Jden_1394.
- 9-Carboxy-6-methyl-3,7-dioxononanoyl-CoA => Acetyl-CoA + 7-Carboxy-4-methyl-5-oxoheptanoyl-CoA. 9-Carboxy-6-methyl-3,7-dioxononanoyl-CoA + CoA <=> 7-Carboxy-4-methyl-5-oxoheptanoyl-CoA + Acetyl-CoA (R13483, EC 2.3.1.16). Catalysed by acetyl-CoA acyltransferase: Jden_1394.
- 3,24-Dioxocholest-4-en-26-oyl-CoA => Propanoyl-CoA + 3-Oxochol-4-en-24-oyl-CoA. 3,24-Dioxocholest-4-en-26-oyl-CoA + CoA <=> 3-Oxochol-4-en-24-oyl-CoA + Propanoyl-CoA (R13467, EC 2.3.1.16). Catalysed by acetyl-CoA acyltransferase: Jden_1394.
- 3,22-Dioxochol-4-en-24-oyl-CoA => Acetyl-CoA + 3-Oxopregnene-20-carboxyl-CoA. 3,22-Dioxochol-4-en-24-oyl-CoA + CoA <=> 3-Oxopregnene-20-carboxyl-CoA + Acetyl-CoA (R13471, EC 2.3.1.16). Catalysed by acetyl-CoA acyltransferase: Jden_1394.
